Organism: Candidatus Odyssella acanthamoebae. Proteins placed by automatic annotation (unreviewed entries).

Member: anhydro-N-acetylmuramic acid kinase (EC 2.7.1.170). Genes: anmK (ID47_01655, A0A077AYA1)
  1,6-anhydro-N-acetyl-beta-muramate + ATP + H2O = N-acetyl-D-muramate 6-phosphate + ADP + H(+) [RHEA:24952]

Pathway: peptidoglycan recycling (cell wall biogenesis) in Candidatus Odyssella acanthamoebae.
